Cell cycle organisation > organelle division > mitochondrion and peroxisome division > mitochondrial fission factor (NETWORK/ELM1)
Triticum turgidum, MapMan bin assignment (PLAZA 5.0)

Identifier: 13.6.2.4
Parent bin: Cell cycle organisation > organelle division > mitochondrion and peroxisome division

Genes assigned to this bin (2):
- TRITD2Av1G179940
- TRITD2Bv1G148430
